# Fatty acid biosynthesis - Treponema pedis
KEGG pathway tped00061
Organism: Treponema pedis (Prokaryotes > Bacteria > Spirochaetota > Treponema)
Genes are placed on KEGG's reference pathway by orthology. The organism may not use every step.
Class: Metabolism > Lipid metabolism

## Fatty acid biosynthesis, elongation (module M00083, complete in this genome)
Step 1: Acetyl-[acyl-carrier protein] + Malonyl-[acyl-carrier protein] => Acetoacetyl-[acp]. Acetyl-[acyl-carrier protein] + Malonyl-[acyl-carrier protein] <=> Acetoacetyl-[acp] + CO2 + Acyl-carrier protein (R04355, EC 2.3.1.179). Catalysed by 3-oxoacyl-[acyl-carrier-protein] synthase II: fabF (TPE_2029).
Step 2: Acetoacetyl-[acp] <=> (3R)-3-Hydroxybutanoyl-[acyl-carrier protein]. (3R)-3-Hydroxybutanoyl-[acyl-carrier protein] + NADP+ <=> Acetoacetyl-[acp] + NADPH + H+ (R04533, EC 1.1.1.100). Catalysed by 3-oxoacyl-[acyl-carrier protein] reductase: TPE_2030.
Step 3: (3R)-3-Hydroxybutanoyl-[acyl-carrier protein] <=> But-2-enoyl-[acyl-carrier protein]. (3R)-3-Hydroxybutanoyl-[acyl-carrier protein] <=> But-2-enoyl-[acyl-carrier protein] + H2O (R04428, EC 4.2.1.59). Catalysed by 3-hydroxyacyl-[acyl-carrier-protein] dehydratase: TPE_1820.
Step 4: But-2-enoyl-[acyl-carrier protein] <=> Butyryl-[acp]. Butyryl-[acp] + NAD+ <=> But-2-enoyl-[acyl-carrier protein] + NADH + H+ (R04429, EC 1.3.1.9). Catalysed by enoyl-[acyl-carrier protein] reductase / trans-2-enoyl-CoA reductase (NAD+): TPE_2028.
Step 5: Butyryl-[acp] + Malonyl-[acyl-carrier protein] => 3-Oxohexanoyl-[acp]. Butyryl-[acp] + Malonyl-[acyl-carrier protein] <=> 3-Oxohexanoyl-[acp] + CO2 + Acyl-carrier protein (R04952, EC 2.3.1.179). Catalysed by 3-oxoacyl-[acyl-carrier-protein] synthase II: fabF.
Step 6: 3-Oxohexanoyl-[acp] <=> (3R)-3-Hydroxyhexanoyl-[acyl-carrier protein]. (3R)-3-Hydroxyhexanoyl-[acyl-carrier protein] + NADP+ <=> 3-Oxohexanoyl-[acp] + NADPH + H+ (R04953, EC 1.1.1.100). Catalysed by 3-oxoacyl-[acyl-carrier protein] reductase: TPE_2030.
Step 7: (3R)-3-Hydroxyhexanoyl-[acyl-carrier protein] <=> trans-Hex-2-enoyl-[acp]. (3R)-3-Hydroxyhexanoyl-[acyl-carrier protein] <=> trans-Hex-2-enoyl-[acp] + H2O (R04954, EC 4.2.1.59). Catalysed by 3-hydroxyacyl-[acyl-carrier-protein] dehydratase: TPE_1820.
Step 8: trans-Hex-2-enoyl-[acp] <=> Hexanoyl-[acp]. Hexanoyl-[acp] + NAD+ <=> trans-Hex-2-enoyl-[acp] + NADH + H+ (R04955, EC 1.3.1.9). Catalysed by enoyl-[acyl-carrier protein] reductase / trans-2-enoyl-CoA reductase (NAD+): TPE_2028.
Step 9: Hexanoyl-[acp] + Malonyl-[acyl-carrier protein] => 3-Oxooctanoyl-[acp]. Hexanoyl-[acp] + Malonyl-[acyl-carrier protein] <=> 3-Oxooctanoyl-[acp] + CO2 + Acyl-carrier protein (R04957, EC 2.3.1.179). Catalysed by 3-oxoacyl-[acyl-carrier-protein] synthase II: fabF.
Step 10: 3-Oxooctanoyl-[acp] <=> (3R)-3-Hydroxyoctanoyl-[acyl-carrier protein]. (3R)-3-Hydroxyoctanoyl-[acyl-carrier protein] + NADP+ <=> 3-Oxooctanoyl-[acp] + NADPH + H+ (R04536, EC 1.1.1.100). Catalysed by 3-oxoacyl-[acyl-carrier protein] reductase: TPE_2030.
Step 11: (3R)-3-Hydroxyoctanoyl-[acyl-carrier protein] <=> trans-Oct-2-enoyl-[acp]. (3R)-3-Hydroxyoctanoyl-[acyl-carrier protein] <=> trans-Oct-2-enoyl-[acp] + H2O (R04537, EC 4.2.1.59). Catalysed by 3-hydroxyacyl-[acyl-carrier-protein] dehydratase: TPE_1820.
Step 12: trans-Oct-2-enoyl-[acp] <=> Octanoyl-[acp]. Octanoyl-[acp] + NAD+ <=> trans-Oct-2-enoyl-[acp] + NADH + H+ (R04958, EC 1.3.1.9). Catalysed by enoyl-[acyl-carrier protein] reductase / trans-2-enoyl-CoA reductase (NAD+): TPE_2028.
Step 13: Octanoyl-[acp] + Malonyl-[acyl-carrier protein] => 3-Oxodecanoyl-[acp]. Octanoyl-[acp] + Malonyl-[acyl-carrier protein] <=> 3-Oxodecanoyl-[acp] + CO2 + Acyl-carrier protein (R04960, EC 2.3.1.179). Catalysed by 3-oxoacyl-[acyl-carrier-protein] synthase II: fabF.
Step 14: 3-Oxodecanoyl-[acp] <=> (3R)-3-Hydroxydecanoyl-[acyl-carrier protein]. (3R)-3-Hydroxydecanoyl-[acyl-carrier protein] + NADP+ <=> 3-Oxodecanoyl-[acp] + NADPH (R04534, EC 1.1.1.100). Catalysed by 3-oxoacyl-[acyl-carrier protein] reductase: TPE_2030.
Step 15: (3R)-3-Hydroxydecanoyl-[acyl-carrier protein] <=> trans-Dec-2-enoyl-[acp]. (3R)-3-Hydroxydecanoyl-[acyl-carrier protein] <=> trans-Dec-2-enoyl-[acp] + H2O (R04535, EC 4.2.1.59). Catalysed by 3-hydroxyacyl-[acyl-carrier-protein] dehydratase: TPE_1820.
Step 16: trans-Dec-2-enoyl-[acp] <=> Decanoyl-[acp]. Decanoyl-[acp] + NAD+ <=> trans-Dec-2-enoyl-[acp] + NADH + H+ (R04961, EC 1.3.1.9). Catalysed by enoyl-[acyl-carrier protein] reductase / trans-2-enoyl-CoA reductase (NAD+): TPE_2028.
Step 17: Decanoyl-[acp] + Malonyl-[acyl-carrier protein] => 3-Oxododecanoyl-[acp]. Decanoyl-[acp] + Malonyl-[acyl-carrier protein] <=> 3-Oxododecanoyl-[acp] + CO2 + Acyl-carrier protein (R04963, EC 2.3.1.179). Catalysed by 3-oxoacyl-[acyl-carrier-protein] synthase II: fabF.
Step 18: 3-Oxododecanoyl-[acp] <=> (3R)-3-Hydroxydodecanoyl-[acyl-carrier protein]. (3R)-3-Hydroxydodecanoyl-[acyl-carrier protein] + NADP+ <=> 3-Oxododecanoyl-[acp] + NADPH + H+ (R04964, EC 1.1.1.100). Catalysed by 3-oxoacyl-[acyl-carrier protein] reductase: TPE_2030.
Step 19: (3R)-3-Hydroxydodecanoyl-[acyl-carrier protein] <=> trans-Dodec-2-enoyl-[acp]. (3R)-3-Hydroxydodecanoyl-[acyl-carrier protein] <=> trans-Dodec-2-enoyl-[acp] + H2O (R04965, EC 4.2.1.59). Catalysed by 3-hydroxyacyl-[acyl-carrier-protein] dehydratase: TPE_1820.
Step 20: trans-Dodec-2-enoyl-[acp] <=> Dodecanoyl-[acyl-carrier protein]. Dodecanoyl-[acyl-carrier protein] + NAD+ <=> trans-Dodec-2-enoyl-[acp] + NADH + H+ (R04724, EC 1.3.1.9). Catalysed by enoyl-[acyl-carrier protein] reductase / trans-2-enoyl-CoA reductase (NAD+): TPE_2028.
Step 21: Dodecanoyl-[acyl-carrier protein] + Malonyl-[acyl-carrier protein] => 3-Oxotetradecanoyl-[acp]. Dodecanoyl-[acyl-carrier protein] + Malonyl-[acyl-carrier protein] <=> 3-Oxotetradecanoyl-[acp] + CO2 + Acyl-carrier protein (R04726, EC 2.3.1.179). Catalysed by 3-oxoacyl-[acyl-carrier-protein] synthase II: fabF.
Step 22: 3-Oxotetradecanoyl-[acp] <=> (3R)-3-Hydroxytetradecanoyl-[acyl-carrier protein]. (3R)-3-Hydroxytetradecanoyl-[acyl-carrier protein] + NADP+ <=> 3-Oxotetradecanoyl-[acp] + NADPH + H+ (R04566, EC 1.1.1.100). Catalysed by 3-oxoacyl-[acyl-carrier protein] reductase: TPE_2030.
Step 23: (3R)-3-Hydroxytetradecanoyl-[acyl-carrier protein] <=> trans-Tetradec-2-enoyl-[acp]. (3R)-3-Hydroxytetradecanoyl-[acyl-carrier protein] <=> trans-Tetradec-2-enoyl-[acp] + H2O (R04568, EC 4.2.1.59). Catalysed by 3-hydroxyacyl-[acyl-carrier-protein] dehydratase: TPE_1820.
Step 24: trans-Tetradec-2-enoyl-[acp] <=> Tetradecanoyl-[acp]. Tetradecanoyl-[acp] + NAD+ <=> trans-Tetradec-2-enoyl-[acp] + NADH + H+ (R04966, EC 1.3.1.9). Catalysed by enoyl-[acyl-carrier protein] reductase / trans-2-enoyl-CoA reductase (NAD+): TPE_2028.
Step 25: Tetradecanoyl-[acp] + Malonyl-[acyl-carrier protein] => 3-Oxohexadecanoyl-[acp]. Tetradecanoyl-[acp] + Malonyl-[acyl-carrier protein] <=> 3-Oxohexadecanoyl-[acp] + CO2 + Acyl-carrier protein (R04968, EC 2.3.1.179). Catalysed by 3-oxoacyl-[acyl-carrier-protein] synthase II: fabF.
Step 26: 3-Oxohexadecanoyl-[acp] <=> (3R)-3-Hydroxypalmitoyl-[acyl-carrier protein]. (3R)-3-Hydroxypalmitoyl-[acyl-carrier protein] + NADP+ <=> 3-Oxohexadecanoyl-[acp] + NADPH + H+ (R04543, EC 1.1.1.100). Catalysed by 3-oxoacyl-[acyl-carrier protein] reductase: TPE_2030.
Step 27: (3R)-3-Hydroxypalmitoyl-[acyl-carrier protein] <=> trans-Hexadec-2-enoyl-[acp]. (3R)-3-Hydroxypalmitoyl-[acyl-carrier protein] <=> trans-Hexadec-2-enoyl-[acp] + H2O (R04544, EC 4.2.1.59). Catalysed by 3-hydroxyacyl-[acyl-carrier-protein] dehydratase: TPE_1820.
Step 28: trans-Hexadec-2-enoyl-[acp] <=> Hexadecanoyl-[acp]. Hexadecanoyl-[acp] + NAD+ <=> trans-Hexadec-2-enoyl-[acp] + NADH + H+ (R04969, EC 1.3.1.9). Catalysed by enoyl-[acyl-carrier protein] reductase / trans-2-enoyl-CoA reductase (NAD+): TPE_2028.

## Fatty acid biosynthesis, initiation (module M00082, complete in this genome)
Step 1: Acetyl-CoA <=> Malonyl-CoA. ATP + Acetyl-CoA + HCO3- <=> ADP + Orthophosphate + Malonyl-CoA (R00742, EC 6.4.1.2). Catalysed by acetyl-CoA carboxylase, biotin carboxylase subunit: accC (TPE_2026); acetyl-CoA carboxylase carboxyl transferase subunit alpha: accA (TPE_2024); acetyl-CoA carboxylase carboxyl transferase subunit beta: accD (TPE_2025); acetyl-CoA carboxylase biotin carboxyl carrier protein: accB (TPE_2027).
Step 2: Malonyl-CoA => Malonyl-[acyl-carrier protein]. Malonyl-CoA + Acyl-carrier protein <=> CoA + Malonyl-[acyl-carrier protein] (R01626, EC 2.3.1.39). Catalysed by [acyl-carrier-protein] S-malonyltransferase: TPE_2031.
Step 3: From the substrate of step 1: Acetyl-CoA => Acetyl-[acyl-carrier protein]. Reaction R01624. No gene is listed for this step.
Step 4: Acetyl-[acyl-carrier protein] + Malonyl-[acyl-carrier protein] => Acetoacetyl-[acp]. Reaction R04355 (fabF), as in step 1 of module M00083.
Alternative to steps 3-4: Acetyl-CoA + Malonyl-[acyl-carrier protein] => Acetoacetyl-[acp]. Acetyl-CoA + Malonyl-[acyl-carrier protein] <=> Acetoacetyl-[acp] + CoA + CO2 (R10707, EC 2.3.1.180). Catalysed by 3-oxoacyl-[acyl-carrier-protein] synthase III: fabH (TPE_2032).

## Further reactions
Hexadecanoic acid => Palmitoyl-CoA. ATP + Hexadecanoic acid + CoA <=> AMP + Palmitoyl-CoA + Diphosphate (R01280, EC 6.2.1.3). Catalysed by long-chain-fatty-acid---CoA ligase: TPE_0470, TPE_0666, TPE_2471.
Acyl-[acyl-carrier protein] + Malonyl-[acyl-carrier protein] => 3-Oxoacyl-[acyl-carrier protein]. Acyl-[acyl-carrier protein] + Malonyl-[acyl-carrier protein] <=> 3-Oxoacyl-[acyl-carrier protein] + CO2 + Acyl-carrier protein (R02768, EC 2.3.1.179). Catalysed by 3-oxoacyl-[acyl-carrier-protein] synthase II: fabF.
3-Oxoacyl-[acyl-carrier protein] <=> (3R)-3-Hydroxyacyl-[acyl-carrier protein]. (3R)-3-Hydroxyacyl-[acyl-carrier protein] + NADP+ <=> 3-Oxoacyl-[acyl-carrier protein] + NADPH + H+ (R02767, EC 1.1.1.100). Catalysed by 3-oxoacyl-[acyl-carrier protein] reductase: TPE_2030.
(3R)-3-Hydroxyacyl-[acyl-carrier protein] <=> trans-2,3-Dehydroacyl-[acyl-carrier protein]. (3R)-3-Hydroxyacyl-[acyl-carrier protein] <=> trans-2,3-Dehydroacyl-[acyl-carrier protein] + H2O (R10208, EC 4.2.1.59). Catalysed by 3-hydroxyacyl-[acyl-carrier-protein] dehydratase: TPE_1820.
trans-2,3-Dehydroacyl-[acyl-carrier protein] <=> Acyl-[acyl-carrier protein]. Acyl-[acyl-carrier protein] + NAD+ <=> trans-2,3-Dehydroacyl-[acyl-carrier protein] + NADH + H+ (R01403, EC 1.3.1.9). Catalysed by enoyl-[acyl-carrier protein] reductase / trans-2-enoyl-CoA reductase (NAD+): TPE_2028.
Hexadecanoyl-[acp] + Malonyl-[acyl-carrier protein] => 3-Oxostearoyl-[acp]. Hexadecanoyl-[acp] + Malonyl-[acyl-carrier protein] <=> 3-Oxostearoyl-[acp] + Acyl-carrier protein + CO2 (R07762, EC 2.3.1.179). Catalysed by 3-oxoacyl-[acyl-carrier-protein] synthase II: fabF.
3-Oxostearoyl-[acp] <=> (3R)-3-Hydroxyoctadecanoyl-[acyl-carrier protein]. 3-Oxostearoyl-[acp] + NADPH + H+ <=> (3R)-3-Hydroxyoctadecanoyl-[acyl-carrier protein] + NADP+ (R07763, EC 1.1.1.100). Catalysed by 3-oxoacyl-[acyl-carrier protein] reductase: TPE_2030.
(3R)-3-Hydroxyoctadecanoyl-[acyl-carrier protein] <=> (2E)-Octadecenoyl-[acp]. (3R)-3-Hydroxyoctadecanoyl-[acyl-carrier protein] <=> (2E)-Octadecenoyl-[acp] + H2O (R07764, EC 2.3.1.-, 4.2.1.-). Catalysed by 3-hydroxyacyl-[acyl-carrier-protein] dehydratase: TPE_1820.
Long-chain fatty acid => Long-chain acyl-CoA. ATP + Long-chain fatty acid + CoA <=> AMP + Diphosphate + Long-chain acyl-CoA (R00390, EC 6.2.1.3). Catalysed by long-chain-fatty-acid---CoA ligase: TPE_0470, TPE_0666, TPE_2471.

## Compounds on the reference map, across all species
Acetyl-CoA; Malonyl-CoA; Palmitoyl-CoA; Acyl-[acyl-carrier protein]; Acyl-carrier protein; Hexadecanoic acid; Malonate; Long-chain fatty acid; 3-Oxoacyl-[acyl-carrier protein]; trans-2,3-Dehydroacyl-[acyl-carrier protein]; (9Z)-Octadecenoic acid; Oleoyl-[acyl-carrier protein]; Malonyl-[acyl-carrier protein]; (3R)-3-Hydroxyacyl-[acyl-carrier protein]; Octadecanoic acid; Decanoic acid; Dodecanoic acid; Long-chain acyl-CoA; Acetyl-[acyl-carrier protein]; Octadecanoyl-[acyl-carrier protein]; cis-Dec-3-enoyl-[acp]; But-2-enoyl-[acyl-carrier protein]; (3R)-3-Hydroxybutanoyl-[acyl-carrier protein]; (3R)-3-Hydroxydecanoyl-[acyl-carrier protein]; (3R)-3-Hydroxyoctanoyl-[acyl-carrier protein]; (3R)-3-Hydroxypalmitoyl-[acyl-carrier protein]; (3R)-3-Hydroxytetradecanoyl-[acyl-carrier protein]; Dodecanoyl-[acyl-carrier protein]; Acetoacetyl-[acp]; Butyryl-[acp]; 3-Oxohexanoyl-[acp]; (3R)-3-Hydroxyhexanoyl-[acyl-carrier protein]; trans-Hex-2-enoyl-[acp]; Hexanoyl-[acp]; 3-Oxooctanoyl-[acp]; trans-Oct-2-enoyl-[acp]; Octanoyl-[acp]; 3-Oxodecanoyl-[acp]; trans-Dec-2-enoyl-[acp]; Decanoyl-[acp]; 3-Oxododecanoyl-[acp]; (3R)-3-Hydroxydodecanoyl-[acyl-carrier protein]; trans-Dodec-2-enoyl-[acp]; 3-Oxotetradecanoyl-[acp]; trans-Tetradec-2-enoyl-[acp]; Tetradecanoyl-[acp]; 3-Oxohexadecanoyl-[acp]; trans-Hexadec-2-enoyl-[acp]; Hexadecanoyl-[acp]; Octanoic acid; Tetradecanoic acid; (9Z)-Hexadecenoic acid; 3-Oxostearoyl-[acp]; (3R)-3-Hydroxyoctadecanoyl-[acyl-carrier protein]; (2E)-Octadecenoyl-[acp]; Hexadecenoyl-[acyl-carrier protein]; Long-chain acyl-[acyl-carrier protein]; n-7 Unsaturated acyl-[acyl-carrier protein]

## Modules complete in this genome
beta-Oxidation, acyl-CoA synthesis (M00086)
Fatty acid biosynthesis, initiation (M00082)
Fatty acid biosynthesis, elongation (M00083)

## Related pathways
Citrate cycle (TCA cycle); Fatty acid degradation; Mycolic acid biosynthesis; Glycerolipid metabolism; Glycerophospholipid metabolism; Pyruvate metabolism; Lipoic acid metabolism
